Vitamin B6 metabolism in unclassified Succinatimonas (metagenomic species pangenome msp_1526)
Subsystem of Gut microbiome atlas model msp_1526, a genome-scale metabolic model of unclassified Succinatimonas (metagenomic species pangenome msp_1526). It holds 13 reactions.
The model file names no subsystems; reactions are grouped by the subsystem or pathway that their identifiers have in BiGG, VMH, KEGG or MetaCyc, so a group may be only a fragment of its pathway.

reaction | equation | compartment | EC | gene rule | PMID
rxn01251: Pyridoxamine:oxygen oxidoreductase (deaminating) | H2O + O2 + PM => NH3 + H2O2 + Pyridoxal | cytosol | 1.4.3.5 | - | -
rxn00124: ATP:pyridoxal 5'-phosphotransferase | ATP + Pyridoxal => ADP + Pyridoxal phosphate | cytosol | 2.7.1.35 | - | -
rxn01249: Pyridoxine:NADP+ 4-oxidoreductase | NADPH + H+ + Pyridoxal => NADP + Pyridoxol | cytosol | 1.1.1.65 | - | -
rxn01252: Pyridoxine:oxygen oxidoreductase (deaminating) | O2 + Pyridoxol => H2O2 + Pyridoxal | cytosol | 1.1.3.12, 1.4.3.5 | - | -
rxn01396: ATP:pyridoxal 5'-phosphotransferase | ATP + Pyridoxol => ADP + Pyridoxine phosphate | cytosol | 2.7.1.35 | - | -
rxn00209: Pyridoxine 5-phosphate:oxygen oxidoreductase (deaminating) | O2 + Pyridoxine phosphate => Pyridoxal phosphate + H2O2 | cytosol | 1.4.3.5 | - | -
rxn01807: ATP:pyridoxal 5'-phosphotransferase | ATP + PM => ADP + Pyridoxamine phosphate | cytosol | 2.7.1.35 | - | -
rxn00208: Pyridoxamine-5'-phosphate:oxygen oxidoreductase (deaminating) | H2O + O2 + Pyridoxamine phosphate => NH3 + Pyridoxal phosphate + H2O2 | cytosol | 1.4.3.5 | - | -
rxn02939: 4-phospho-D-erythronate:NAD+ 2-oxidoreductase | NAD + 4-Phosphoerythronate <=> NADH + H+ + 2-Oxo-3-hydroxy-4-phosphobutanoate | cytosol | 1.1.1.290 | - | -
rxn03446: O-Phospho-4-hydroxy-L-threonine phospho-lyase (adding water) | H2O + 4-(Phosphonooxy)-threonine => Phosphate + H+ + 4-Hydroxy-L-threonine | cytosol | 4.2.3.1 | - | -
rxn03951: NAD-dependent threonine 4-phosphate dehydrogenase | NAD + 4-(Phosphonooxy)-threonine <=> NADH + H+ + 2-Amino-3-oxo-4-phosphonooxybutyrate | cytosol | 1.1.1.262 | - | -
rxn05116 | H+ + 2-Amino-3-oxo-4-phosphonooxybutyrate => CO2 + 3-Amino-2-oxopropyl phosphate | cytosol | - | - | -
rxn04070: pyridoxine 5'-phosphate synthase | 1-deoxy-D-xylulose5-phosphate + 3-Amino-2-oxopropyl phosphate => 2 H2O + Phosphate + 2 H+ + Pyridoxine phosphate | cytosol | 2.6.99.2 | - | -